CDP-diacylglycerol biosynthesis in endosymbiont of Tevnia jerichonana (vent Tica)

Class: Phospholipid metabolism. Proteins placed by automatic annotation (unreviewed entries).

Sub-pathway: CDP-diacylglycerol from sn-glycerol 3-phosphate
Step 3 of 3: phosphatidate cytidylyltransferase (EC 2.7.7.41). Genes: cdsA (TevJSym_ba00140, G2FI69)
  a 1,2-diacyl-sn-glycero-3-phosphate + CTP + H(+) = a CDP-1,2-diacyl-sn-glycerol + diphosphate [RHEA:16229]
